Organism: Canis familiaris

Inferred computationally, by protein orthology, from the curated human pathway; names of forms and residue numbers follow that pathway's proteins.

Steps in order:

Step 1: PTPN22 dissociates from CSK
Reaction: PTPN22:CSK → CSK + PTPN22
Location: cytosol
Where:
  PTPN22:CSK = complex of CSK, PTPN22
Evidence (PubMed): 22426112
Next: step 6
Leads on, in another pathway, to: PTPN22 dephosphorylates ZAP70

Step 2: Interaction of Csk with PAG
Reaction: phospho-PAG1 [plasma membrane] + CSK [cytosol] → Csk:p-PAG [plasma membrane]
Where:
  phospho-PAG1: with O4'-phospho-L-tyrosine at 317
  Csk:p-PAG = complex of phospho-PAG1, CSK
Evidence (PubMed): 10790433, 12938237, 11827988
Next: step 3

Step 3: Inactivation of Lck by Csk
Reaction: ATP [cytosol] + Antigen-bearing MHC Class II : TCR complex:CD4:Lck [plasma membrane] → Antigen-bearing MHC Class II : TCR complex:CD4:p-Lck(Y505) [plasma membrane] + ADP [cytosol]
Catalysed by: Csk:p-PAG [plasma membrane], protein tyrosine kinase activity (active unit: CSK) (EC 2.7.10.2)
Inhibitors (-): CD45,CD148 [plasma membrane]
Where:
  Antigen-bearing MHC Class II : TCR complex:CD4:Lck = complex of LCK, MHC Class II bearing antigen peptide, T-cell receptor complex, Ghost homologue of CD4
  MHC Class II bearing antigen peptide = complex of MHC class II epitopes, MHC class II alpha/beta dimer
  MHC class II alpha/beta dimer = complex of HLA II beta chain, HLA II alpha chain
  HLA II beta chain = any of HLA class II histocompatibility antigen, DP homologue A0A8I3P4A1, HLA-DQB1 (LOC100856137)(33-261)
  HLA II alpha chain = any of DLA-DQA1(24-255), HLA-DRA (DLA-DRA)
  T-cell receptor complex = complex of T-cell receptor, CD3 epsilon delta, 2 CD247-1, CD3 epsilon gamma
  T-cell receptor = complex of TCR chain alpha, TCR chain beta
  TCR chain alpha = any of TCRA, T-cell receptor alpha chain V region PY14 precursor homologue A0A8I3MKK6
  TCR chain beta = any of Homologues of TRBC1, A0A8I3PAB8, TRBV12-3
  Homologues of TRBC1 = any of A0A8I3PF21, A0A8I3S3J5
  CD3 epsilon delta = complex of CD3E, CD3D
  CD3 epsilon gamma = complex of CD3E, CD3G
  Antigen-bearing MHC Class II : TCR complex:CD4:p-Lck(Y505) = complex of MHC Class II bearing antigen peptide, p-Y505-LCK, T-cell receptor complex, Ghost homologue of CD4
  p-Y505-LCK: with O4'-phospho-L-tyrosine at 505
  CD45,CD148 = any of PTPRC, PTPRJ
Evidence (PubMed): 15489916, 15489910
Next: step 4

Step 4: Dephosphorylation of Lck-pY505 by CD45
Reaction: Antigen-bearing MHC Class II : TCR complex:CD4:p-Lck(Y505) [plasma membrane] + H2O [cytosol] → Pi [cytosol] + Antigen-bearing MHC Class II : TCR complex:CD4:Lck [plasma membrane]
Catalysed by: CD45,CD148 [plasma membrane], protein tyrosine phosphatase activity (EC 3.1.3.48)
Evidence (PubMed): 10360179, 21543337, 2530588, 20346773, 23580664, 19290918, 11827988
Next: step 5

Step 5: Activation of Lck
Reaction: ATP [cytosol] + Antigen-bearing MHC Class II : TCR complex:CD4:Lck [plasma membrane] → Antigen-bearing MHC Class II :TCR complex:CD4: Lck phosphorylated at Tyr394 [plasma membrane] + ADP [cytosol]
Catalysed by: Antigen-bearing MHC Class II : TCR complex:CD4:Lck [plasma membrane], protein tyrosine kinase activity (active unit: LCK) (EC 2.7.10.2)
Where:
  Antigen-bearing MHC Class II :TCR complex:CD4: Lck phosphorylated at Tyr394 = complex of MHC Class II bearing antigen peptide, p-Y394-LCK, T-cell receptor complex, Ghost homologue of CD4
  p-Y394-LCK: with O4'-phospho-L-tyrosine at 394
Evidence (PubMed): 15489916, 11827988
Next: step 7, step 6

Step 6: Inactivation of LCK by LYP
Reaction: H2O [cytosol] + Antigen-bearing MHC Class II :TCR complex:CD4: Lck phosphorylated at Tyr394 [plasma membrane] → Pi [cytosol] + Antigen-bearing MHC Class II : TCR complex:CD4:Lck [plasma membrane]
Catalysed by: PTPN22 [cytosol], protein tyrosine phosphatase activity (EC 3.1.3.48)
Evidence (PubMed): 16461343, 10068674, 22426112

Step 7: Phosphorylation of ITAM motifs in CD3 complexes
Reaction: 20 ATP [cytosol] + Antigen-bearing MHC Class II :TCR complex:CD4: Lck phosphorylated at Tyr394 [plasma membrane] → 20 ADP [cytosol] + Antigen-bearing MHC Class II: TCR with phosphorylated ITAMs:CD4 [plasma membrane]
Catalysed by: Antigen-bearing MHC Class II :TCR complex:CD4: Lck phosphorylated at Tyr394 [plasma membrane], protein tyrosine kinase activity (active unit: p-Y394-LCK) (EC 2.7.10.2)
Where:
  Antigen-bearing MHC Class II: TCR with phosphorylated ITAMs:CD4 = complex of MHC Class II bearing antigen peptide, T-cell receptor complex with phosphorylated ITAMs, p-Y394-LCK, Ghost homologue of CD4
  T-cell receptor complex with phosphorylated ITAMs = complex of T-cell receptor, CD3 epsilon: CD3 gamma with phosphorylated ITAM, p-6Y-CD247 dimer, CD3 epsilon: CD3 delta with phosphorylated ITAMs
  CD3 epsilon: CD3 gamma with phosphorylated ITAM = complex of phospho-CD3G, phospho-CD3E
  phospho-CD3G: with O4'-phospho-L-tyrosine at 160, O4'-phospho-L-tyrosine at 171
  phospho-CD3E: with O4'-phospho-L-tyrosine at 188, O4'-phospho-L-tyrosine at 199
  p-6Y-CD247 dimer = complex of 2 p-6Y-CD247
  p-6Y-CD247: with O4'-phospho-L-tyrosine at 72, O4'-phospho-L-tyrosine at 83, O4'-phospho-L-tyrosine at 111, O4'-phospho-L-tyrosine at 123, O4'-phospho-L-tyrosine at 142, O4'-phospho-L-tyrosine at 153
  CD3 epsilon: CD3 delta with phosphorylated ITAMs = complex of phospho-CD3E, phospho-CD3D
  phospho-CD3D: with O4'-phospho-L-tyrosine at 149, O4'-phospho-L-tyrosine at 160
Evidence (PubMed): 16364187, 15084594
Leads on, in another pathway, to: Dephosphorylation of CD3-zeta by PD-1 bound phosphatases; Recruitment of ZAP-70 to phosphorylated ITAMs

Genes (20): A0A8I3MED5, A0A8I3MKK6, A0A8I3P4A1, A0A8I3P564, A0A8I3PAB8, A0A8I3PF21, A0A8I3S3J5, CD247, CD3D, CD3E, CD3G, CSK, DLA-DQA1, DLA-DRA, LCK, LOC100856137, PAG1, PTPN22, PTPRC, PTPRJ

Pathway: Phosphorylation of CD3 and TCR zeta chains
Reactome R-CFA-202427

Parent pathway: TCR signaling

Evidence (PubMed): 10375551